Gut microbiome atlas model msp_0998: Arginine and proline metabolism
Organism: unclassified Candidatus Gastranaerophilales (metagenomic species pangenome msp_0998)
18 reactions.
The model file names no subsystems; reactions are grouped by the subsystem or pathway that their identifiers have in BiGG, VMH, KEGG or MetaCyc, so a group may be only a fragment of its pathway.

- L-Arginine + H+ -> CO2 + Agmatine in the cytosol. L-Arginine carboxy-lyase (EC 4.1.1.19), no gene assigned.
- H2O + Agmatine -> Urea + Putrescine in the cytosol. Agmatine amidinohydrolase (EC 3.5.3.11), no gene assigned.
- 2-Oxoglutarate + Putrescine <-> L-Glutamate + 4-Aminobutanal in the cytosol. putrescine:2-oxoglutarate aminotransferase (EC 2.6.1.29, 2.6.1.82), no gene assigned.
- ATP + L-Glutamate + H+ <-> ADP + L-Glutamyl 5-phosphate in the cytosol. ATP:L-glutamate 5-phosphotransferase (EC 2.7.2.11), no gene assigned.
- NADP + Phosphate + L-Glutamate5-semialdehyde <-> NADPH + L-Glutamyl 5-phosphate in the cytosol. L-Glutamate-5-semialdehyde:NADP+ 5-oxidoreductase (phosphorylationg) (EC 1.2.1.41), no gene assigned.
- Acetyl-CoA + L-Glutamate -> CoA + H+ + N-Acetyl-L-glutamate in the cytosol. Acetyl-CoA:L-glutamate N-acetyltransferase (EC 2.3.1.1), no gene assigned.
- ATP + H+ + N-Acetyl-L-glutamate <-> ADP + n-acetylglutamyl-phosphate in the cytosol. ATP:N-acetyl-L-glutamate 5-phosphotransferase (EC 2.7.2.8), no gene assigned.
- NADP + Phosphate + 2-Acetamido-5-oxopentanoate <-> NADPH + n-acetylglutamyl-phosphate in the cytosol. N-Acetyl-L-glutamate-5-semialdehyde:NADP+ 5-oxidoreductase (EC 1.2.1.38), no gene assigned.
- 2-Oxoglutarate + N-Acetylornithine <-> L-Glutamate + 2-Acetamido-5-oxopentanoate in the cytosol. N2-Acetyl-L-ornithine:2-oxoglutarate aminotransferase (EC 2.6.1.11), no gene assigned.
- H2O + NADP + 4-Aminobutanal -> NADPH + 2 H+ + GABA in the cytosol. 4-Aminobutyraldehyde:NAD+ oxidoreductase (EC 1.2.1.3), no gene assigned.
- H2O + NAD + 4-Aminobutanal -> NADH + 2 H+ + GABA in the cytosol. 4-aminobutanal:NAD+ 1-oxidoreductase (EC 1.2.1.19, 1.2.1.3), no gene assigned.
- H2O + N-Acetylornithine -> Acetate + Ornithine in the cytosol. N2-Acetyl-L-ornithine amidohydrolase (EC 3.5.1.14, 3.5.1.16), no gene assigned.
- Ornithine + H+ -> CO2 + Putrescine in the cytosol. L-Ornithine carboxy-lyase (EC 4.1.1.17), no gene assigned.
- NAD + L-Proline <-> NADH + H+ + 1-Pyrroline-5-carboxylate in the cytosol. L-Proline:NAD+ 5-oxidoreductase (EC 1.5.1.2), no gene assigned.
- NADP + L-Proline <-> NADPH + H+ + 1-Pyrroline-5-carboxylate in the cytosol. L-Proline:NADP+ 5-oxidoreductase (EC 1.5.1.2), no gene assigned.
- NAD + trans-4-Hydroxy-L-proline <-> NADH + H+ + 3-Hydroxy-L-1-pyrroline-5-carboxylate in the cytosol. trans-4-Hydroxy-L-proline:NAD+ 5-oxidoreductase (EC 1.5.1.2, 1.5.1.12), no gene assigned.
- NADP + trans-4-Hydroxy-L-proline <-> NADPH + H+ + 3-Hydroxy-L-1-pyrroline-5-carboxylate in the cytosol. trans-4-Hydroxy-L-proline:NADP+ 5-oxidoreductase (EC 1.5.1.2, 1.5.1.12), no gene assigned.
- H2O + NAD + N4-Acetylaminobutanal -> NADH + 2 H+ + 4-Acetamidobutanoate in the cytosol. N4-Acetylaminobutanal:NAD+ oxidoreductase (EC 1.2.1.3), no gene assigned.